Rhodococcus pyridinivorans P23

Carbohydrate-active enzymes of this genome, by CAZy family (locus or protein name [GenBank protein]).
Taxonomy ID: 103816
Lineage: cellular organisms; Bacteria; Bacillati; Actinomycetota; Actinomycetes; Mycobacteriales; Nocardiaceae; Rhodococcus
Glycoside Hydrolases (GH) in 46 proteins; GlycosylTransferases (GT) in 56 proteins; Polysaccharide Lyases (PL) in 1 proteins; Carbohydrate Esterases (CE) in 5 proteins; Carbohydrate-Binding Modules (CBM) in 4 proteins

GH2 (1): OQN32_22735 [WAL46228.1]
GH3 (2): OQN32_20480 [WAL45806.1]; OQN32_07430 [WAL47905.1]
GH13 (5): OQN32_04370 (TreS) [WAL47338.1]; OQN32_08475 [WAL48096.1]; OQN32_08880 [WAL48161.1]; OQN32_14660 (TreZ) [WAL44755.1]; OQN32_14625 (TreY) [WAL44748.1]
GH15 (4): OQN32_04925 [WAL47439.1]; OQN32_02800 (OtsB) [WAL47046.1]; OQN32_05005 [WAL47455.1]; OQN32_15600 [WAL44924.1]
GH19 (1): OQN32_12210 [WAL48766.1]
GH23 (4): OQN32_26930 [WAL49649.1]; OQN32_28730 [WAL49823.1]; OQN32_26145 [WAL49173.1]; OQN32_29020 [WAL49916.1]
GH26 (1): OQN32_16075 [WAL48952.1]
GH39 (1): OQN32_20225 [WAL45757.1]
GH57 (1): OQN32_15955 [WAL48949.1]
GH63 (1): OQN32_24125 [WAL46494.1]
GH65 (2): OQN32_28445 [WAL49773.1]; OQN32_13150 [WAL44475.1]
GH76 (1): OQN32_19590 [WAL45641.1]
GH77 (1): OQN32_07995 (MalQ) [WAL48013.1]
GH88 (1): OQN32_25200 [WAL49448.1]
GH140 (2): OQN32_21420 [WAL45976.1]; OQN32_28405 [WAL49767.1]
GH178 (1): OQN32_04135 [WAL48796.1]
GH183 (1): OQN32_02130 [WAL46927.1]
GHnc (13): OQN32_06825 [WAL47795.1]; OQN32_11850 [WAL48699.1]; OQN32_05570 [WAL47563.1]; OQN32_06820 [WAL47794.1]; OQN32_21680 [WAL46025.1]; OQN32_25040 [WAL49418.1]; OQN32_05940 [WAL47631.1]; OQN32_05810 [WAL47608.1]; OQN32_06600 [WAL47755.1]; OQN32_04615 [WAL47384.1]; OQN32_20280 [WAL45768.1]; OQN32_18480 [WAL45437.1]; OQN32_16310 [WAL45049.1]
GT1 (3): OQN32_07195 [WAL47860.1]; OQN32_27965 [WAL49641.1]; OQN32_09995 [WAL48362.1]
GT2 (13): OQN32_16690 [WAL48965.1]; OQN32_00965 [WAL46719.1]; OQN32_01275 [WAL46775.1]; OQN32_01080 [WAL49062.1]; OQN32_04440 [WAL47352.1]; OQN32_01225 [WAL46765.1]; OQN32_14855 [WAL44789.1]; OQN32_13380 [WAL44519.1]; OQN32_16085 [WAL45009.1]; OQN32_19930 [WAL45703.1]; OQN32_17640 [WAL45290.1]; OQN32_17745 (MftF) [WAL45306.1]; OQN32_20270 [WAL45766.1]
GT4 (15): OQN32_20525 [WAL45814.1]; OQN32_00990 [WAL46724.1]; OQN32_06780 (GlgA) [WAL47787.1]; OQN32_19910 [WAL49005.1]; OQN32_04125 [WAL47293.1]; OQN32_10535 [WAL48455.1]; OQN32_00985 [WAL46723.1]; OQN32_18735 [WAL45484.1]; OQN32_15960 [WAL44987.1]; OQN32_14935 [WAL44802.1]; OQN32_19390 [WAL45604.1]; OQN32_19915 [WAL45700.1]; OQN32_18490 (MshA) [WAL45439.1]; OQN32_20220 [WAL45756.1]; OQN32_18185 [WAL45385.1]
GT20 (2): OQN32_03495 [WAL47176.1]; OQN32_18720 [WAL45482.1]
GT26 (2): OQN32_00945 [WAL46716.1]; OQN32_19905 [WAL45699.1]
GT28 (1): OQN32_14775 (MurG) [WAL44774.1]
GT35 (1): OQN32_08485 (GlgP) [WAL48097.1]
GT39 (1): OQN32_05505 [WAL48811.1]
GT51 (3): OQN32_02210 [WAL48778.1]; OQN32_23955 [WAL49045.1]; OQN32_24000 [WAL46470.1]
GT53 (3): OQN32_01145 [WAL46749.1]; OQN32_01140 [WAL46748.1]; OQN32_16050 [WAL45004.1]
GT81 (1): OQN32_06755 [WAL47782.1]
GT83 (1): OQN32_01230 [WAL46766.1]
GT85 (1): OQN32_01180 [WAL46756.1]
GT87 (3): OQN32_00330 [WAL46602.1]; OQN32_06620 (fragment) [WAL47758.1]; OQN32_22960 [WAL46270.1]
GT89 (1): OQN32_01095 [WAL49064.1]
GT119 (3): OQN32_07640 [WAL47946.1]; OQN32_00255 [WAL46588.1]; OQN32_14780 (FtsW) [WAL48933.1]
GTnc (2): OQN32_12440 [WAL44349.1]; OQN32_19400 [WAL45606.1]
PL12 (1): OQN32_00970 [WAL46720.1]
CE1 (3): OQN32_04305 [WAL47326.1]; OQN32_01105 [WAL49065.1]; OQN32_01100 [WAL46741.1]
CE14 (2): OQN32_05955 (McA) [WAL48815.1]; OQN32_06650 (MshB) [WAL47764.1]
CBM48+GH13 (3): OQN32_08470 (GlgB) [WAL48849.1]; OQN32_16010 (GlgX) [WAL44997.1]; OQN32_14620 (GlgX) [WAL44747.1]
CBM50+CBM50+CBM50+CBM50 (1): OQN32_13105 [WAL48914.1]